Organism: Sanguibacter keddieii DSM 10542, genome GCF_000024925.1 (Actinomycetota); 12 of 18 orthologous groups of one pathway present.

- GlpA, Glycerol-3-phosphate dehydrogenase (COG0578; EC 1.1.5.3): SKED_RS03325 (WP_012865711.1, 585 aa)
- GpsA, Glycerol-3-phosphate dehydrogenase (COG0240; EC 1.1.1.94): SKED_RS05455 (WP_012866127.1, 336 aa)
- DAK1, Dihydroxyacetone kinase (COG2376; EC 2.7.1.29;EC 2.7.1.121): SKED_RS11720 (WP_042439137.1, 235 aa), SKED_RS11725 (WP_012867373.1, 331 aa)
- GldA, Glycerol dehydrogenase (COG0371; EC 1.1.1.6): SKED_RS00125 (WP_012865071.1, 383 aa)
- Idi, Isopentenyldiphosphate isomerase (COG1443; EC 5.3.3.2): SKED_RS06240 (WP_012866285.1, 196 aa)
- Dxr, 1-deoxy-D-xylulose 5-phosphate reductoisomerase (COG0743; EC 1.1.1.267): SKED_RS11550 (WP_012867338.1, 395 aa)
- IspA, Geranylgeranyl pyrophosphate synthase (COG0142; EC 2.5.1.10): SKED_RS03670 (WP_245534633.1, 332 aa), SKED_RS06245 (WP_012866286.1, 361 aa), SKED_RS07760 (WP_012866589.1, 369 aa)
- IspD, 2-C-methyl-D-erythritol 4-phosphate cytidylyltransferase (COG1211; EC 2.7.7.60): SKED_RS15625 (WP_012868145.1, 275 aa)
- IspE, 4-diphosphocytidyl-2-C-methyl-D-erythritol 2-phosphate synthase (COG1947; EC 2.7.1.148): SKED_RS14870 (WP_245534572.1, 316 aa)
- IspF, 2-C-methyl-D-erythritol 2,4-cyclodiphosphate synthase (COG0245; EC 4.6.1.12): SKED_RS15620 (WP_012868144.1, 167 aa)
- IspG, 4-hydroxy-3-methylbut-2-enyl diphosphate synthase IspG/GcpE (COG0821; EC 1.17.7.1;EC 1.17.7.3): SKED_RS11540 (WP_012867336.1, 377 aa)
- IspH, 4-Hydroxy-3-methylbut-2-enyl diphosphate reductase IspH (COG0761; EC 1.17.7.4): SKED_RS12965 (WP_012867615.1, 353 aa)
Not found in this genome: PksG (COG3425), HMG1 (COG1257), ERG12 (COG1577), ERG8 (COG3890), MVD1 (COG3407), LldD (COG1304)

Pathway or system: Isoprenoid biosynthesis.
